Streptomycin biosynthesis in Sclerotinia sclerotiorum (strain ATCC 18683 / 1980 / Ss-1)
Subsystem of Path2Models BMID000000141736, a genome-scale metabolic model of Sclerotinia sclerotiorum (strain ATCC 18683 / 1980 / Ss-1). It holds 5 reactions and 8 genes.
The model assigns no subsystems; reactions are grouped by the KEGG pathway of their KEGG reaction, so a group may be only a fragment of its pathway. Arrows are two-way because the pipeline did not curate directions.

1. 1D-myo-inositol-3-phosphate lyase (isomerizing), EC 5.5.1.4
   beta-D-glucose 6-phosphate(2-) <=> 1D-myo-inositol 3-phosphate(2-)  (intracellular)
   Genes: SS1G_01011

2. 1D-myo-Inositol 3-phosphate phosphohydrolase, EC 3.1.3.25
   H2O + 1D-myo-inositol 3-phosphate(2-) <=> myo-inositol + phosphate  (intracellular)
   Genes: SS1G_09189 or SS1G_09372

3. dTDPglucose 4,6-hydro-lyase, EC 4.2.1.46
   H2O + dTDP-4-dehydro-6-deoxy-alpha-D-glucose <=> dTDP-alpha-D-glucose  (intracellular)
   Genes: SS1G_00646

4. ATP:D-glucose 6-phosphotransferase, EC 2.7.1.1, 2.7.1.2
   H(+) + beta-D-glucose 6-phosphate(2-) + ADP <=> ATP + D-glucopyranose  (intracellular)
   Genes: SS1G_01273 or SS1G_05407 or SS1G_12834

5. alpha-D-Glucose 1-phosphate 1,6-phosphomutase, EC 5.4.2.2, 5.4.2.5
   beta-D-glucose 6-phosphate(2-) <=> alpha-D-glucose 1-phosphate(2-)  (intracellular)
   Genes: SS1G_06474